Organism: Ananas comosus
Source: MapMan bin assignment (PLAZA 5.0)

Genes assigned to this bin (47):
- Aco000216
- Aco001732
- Aco002366
- Aco004005
- Aco006066
- Aco006265
- Aco007047
- Aco008755
- Aco009035
- Aco009208
- Aco009460
- Aco009525
- Aco011513
- Aco011911
- Aco012609
- Aco015003
- Aco015708
- Aco017380
- Aco019254
- Aco024351
- Aco028222
- Aco031379
- Aco031652
- LOC109703641 (polcalcin Phl p 7-like)
- LOC109708292 (neo-calmodulin-like)
- LOC109708462 (probable calcium-binding protein CML27)
- LOC109711233 (putative calcium-binding protein CML19)
- LOC109711375 (probable calcium-binding protein CML31)
- LOC109711636 (probable calcium-binding protein CML15)
- LOC109711907 (calmodulin-beta-like)
- LOC109712578 (calcium-dependent protein kinase 10-like)
- LOC109713066 (neo-calmodulin-like)
- LOC109713108 (probable calcium-binding protein CML7)
- LOC109713392 (polcalcin Phl p 7-like)
- LOC109715678 (probable calcium-binding protein CML41)
- LOC109717008 (probable calcium-binding protein CML14)
- LOC109718637 (calmodulin-like)
- LOC109719609 (probable calcium-binding protein CML49)
- LOC109719643 (putative calcium-binding protein CML19)
- LOC109720607 (probable calcium-binding protein CML21)
- LOC109721607 (calmodulin-like protein 8)
- LOC109723030 (calcium-dependent protein kinase 28-like)
- LOC109723304 (calcium-dependent protein kinase 29-like)
- LOC109724418 (putative calcium-binding protein CML19)
- LOC109724851 (probable calcium-binding protein CML30)
- LOC109726233 (calmodulin-like protein 3)
- LOC109727855 (calcium-dependent protein kinase 2-like)

MapMan bin: Multi-process regulation > calcium-dependent signalling > calcium sensor (CML)
Identifier: 27.7.2
Parent bin: Multi-process regulation > calcium-dependent signalling
